# Protein translocation > peroxisome > importomer translocation system > cargo-receptor docking complex

Organism: Vanilla planifolia
Source: MapMan bin assignment (PLAZA 5.0)

Protein translocation > peroxisome > importomer translocation system > cargo-receptor docking complex > component Pex13 (1):
- HPP92_015668

Protein translocation > peroxisome > importomer translocation system > cargo-receptor docking complex > component Pex14 (1):
- HPP92_021833

Identifier: 23.4.1.2
Parent bin: Protein translocation > peroxisome > importomer translocation system
Child terms with annotated genes: Protein translocation > peroxisome > importomer translocation system > cargo-receptor docking complex > component Pex13 (1); Protein translocation > peroxisome > importomer translocation system > cargo-receptor docking complex > component Pex14 (1)
